Aeromonas_bestiarum_S12_bc12_testmultiplegenomes (TheMEMOLab/SalmonMicrobialGenomeAtlas_SMGA): Pentose phosphate pathway
Organism: Aeromonas bestiarum
15 reactions and 15 genes.
The model file names no subsystems; reactions are grouped by the subsystem or pathway that their identifiers have in BiGG, VMH, KEGG or MetaCyc, so a group may be only a fragment of its pathway.

1. ATP D ribose 5 phosphotransferase (R_rxn00772), EC 2.7.1.15
   ATP + D-Ribose → H+ + ADP + Alpha-D-Ribose 5-phosphate  (cytosol)
   Genes: Aeromonas_bestiarum_S12_bc12__testmultiplegenomes.RAST.CDS.2084

2. ATP D ribose 5 phosphate diphosphotransferase (R_rxn00770), EC 2.7.6.1
   ATP + Alpha-D-Ribose 5-phosphate ⇌ H+ + AMP + 5-Phospho-alpha-D-ribose 1-diphosphate  (cytosol)
   Genes: Aeromonas_bestiarum_S12_bc12__testmultiplegenomes.RAST.CDS.1100

3. D ribose 5 phosphate aldose ketose isomerase (R_rxn00777), EC 5.3.1.6
   Alpha-D-Ribose 5-phosphate ⇌ D-Ribulose 5-phosphate  (cytosol)
   Genes: Aeromonas_bestiarum_S12_bc12__testmultiplegenomes.RAST.CDS.1585 or Aeromonas_bestiarum_S12_bc12__testmultiplegenomes.RAST.CDS.1586 or Aeromonas_bestiarum_S12_bc12__testmultiplegenomes.RAST.CDS.1587

4. D Ribulose 5 phosphate 3 epimerase (R_rxn01116), EC 5.1.3.1
   D-Ribulose 5-phosphate ⇌ D-Xylulose 5-phosphate  (cytosol)
   Genes: Aeromonas_bestiarum_S12_bc12__testmultiplegenomes.RAST.CDS.1072

5. Sedoheptulose 7 phosphate D glyceraldehyde 3 phosphate glycolaldehyde transferase (R_rxn01200), EC 2.2.1.1
   Glyceraldehyde 3-phosphate + Sedoheptulose 7-phosphate ⇌ Alpha-D-Ribose 5-phosphate + D-Xylulose 5-phosphate  (cytosol)
   Genes: Aeromonas_bestiarum_S12_bc12__testmultiplegenomes.RAST.CDS.1132

6. D Ribose 1 5 phosphomutase (R_rxn00778), EC 5.4.2.2, 5.4.2.7
   Alpha-D-Ribose 5-phosphate → Alpha-D-Ribose 1-phosphate  (cytosol)
   Genes: Aeromonas_bestiarum_S12_bc12__testmultiplegenomes.RAST.CDS.559

7. ATP D Gluconate 6 phosphotransferase (R_rxn01275), EC 2.7.1.12
   ATP + D-Gluconate → H+ + ADP + 6-Phospho-D-gluconate  (cytosol)
   Genes: Aeromonas_bestiarum_S12_bc12__testmultiplegenomes.RAST.CDS.4216

8. 6 Phospho D gluconate hydro lyase2 dehydro 3 deoxy 6 phospho D gluconate forming (R_rxn01477), EC 4.2.1.12
   6-Phospho-D-gluconate → H2O + 2-Dehydro-3-deoxy-D-gluconate 6-phosphate  (cytosol)
   Genes: Aeromonas_bestiarum_S12_bc12__testmultiplegenomes.RAST.CDS.4215

9. 2 dehydro 3 deoxy D gluconate 6 phosphate D glyceraldehyde 3 phosphate lyase (R_rxn03884), EC 4.1.2.-, 4.1.2.14
   2-Dehydro-3-deoxy-D-gluconate 6-phosphate → Pyruvate + Glyceraldehyde 3-phosphate  (cytosol)
   Genes: Aeromonas_bestiarum_S12_bc12__testmultiplegenomes.RAST.CDS.4214

10. 2 deoxy D ribose 5 phosphate acetaldehyde lyase D glyceraldehyde 3 phosphate forming (R_rxn00784), EC 4.1.2.4
   2-Deoxy-D-ribose 5-phosphate ⇌ Acetaldehyde + Glyceraldehyde 3-phosphate  (cytosol)
   Genes: Aeromonas_bestiarum_S12_bc12__testmultiplegenomes.RAST.CDS.2893 or Aeromonas_bestiarum_S12_bc12__testmultiplegenomes.RAST.CDS.557

11. sedoheptulose 7 phosphate D glyceraldehyde 3 phosphate glyceronetransferase (R_rxn01333), EC 2.2.1.2
   Glyceraldehyde 3-phosphate + Sedoheptulose 7-phosphate ⇌ D-Fructose 6-phosphate + D-Erythrose 4-phosphate  (cytosol)
   Genes: Aeromonas_bestiarum_S12_bc12__testmultiplegenomes.RAST.CDS.1114

12. 6 Phospho D gluconate hydro lyase2 dehydro 3 deoxy 6 phospho D gluconate forming (R_rxn15296), EC 4.2.1.12
   6-Phospho-D-gluconate → H2O + 2-Dehydro-3-deoxy-D-galactonate 6-phosphate  (cytosol)
   Genes: Aeromonas_bestiarum_S12_bc12__testmultiplegenomes.RAST.CDS.4215

13. 6 Phospho D glucono 1 5 lactone lactonohydrolase (R_rxn01476), EC 3.1.1.31
   H2O + 6-phospho-D-glucono-1,5-lactone → H+ + 6-Phospho-D-gluconate  (cytosol)
   Genes: Aeromonas_bestiarum_S12_bc12__testmultiplegenomes.RAST.CDS.1201

14. 2 deoxy D ribose 1 phosphate 1 5 phosphomutase (R_rxn01986), EC 5.4.2.7
   2-Deoxy-D-ribose 1-phosphate ⇌ 2-Deoxy-D-ribose 5-phosphate  (cytosol)
   Genes: Aeromonas_bestiarum_S12_bc12__testmultiplegenomes.RAST.CDS.559

15. R02750 (R_rxn01987), EC 2.7.1.15
   H+ + ADP + 2-Deoxy-D-ribose 5-phosphate ⇌ ATP + Deoxyribose  (cytosol)
   Genes: Aeromonas_bestiarum_S12_bc12__testmultiplegenomes.RAST.CDS.2084

Genes: Aeromonas_bestiarum_S12_bc12__testmultiplegenomes.RAST.CDS.1100, Aeromonas_bestiarum_S12_bc12__testmultiplegenomes.RAST.CDS.2084, Aeromonas_bestiarum_S12_bc12__testmultiplegenomes.RAST.CDS.1585, Aeromonas_bestiarum_S12_bc12__testmultiplegenomes.RAST.CDS.1586, Aeromonas_bestiarum_S12_bc12__testmultiplegenomes.RAST.CDS.1587, Aeromonas_bestiarum_S12_bc12__testmultiplegenomes.RAST.CDS.559, Aeromonas_bestiarum_S12_bc12__testmultiplegenomes.RAST.CDS.2893, Aeromonas_bestiarum_S12_bc12__testmultiplegenomes.RAST.CDS.557, Aeromonas_bestiarum_S12_bc12__testmultiplegenomes.RAST.CDS.1072, Aeromonas_bestiarum_S12_bc12__testmultiplegenomes.RAST.CDS.1132, Aeromonas_bestiarum_S12_bc12__testmultiplegenomes.RAST.CDS.4216, Aeromonas_bestiarum_S12_bc12__testmultiplegenomes.RAST.CDS.1114, Aeromonas_bestiarum_S12_bc12__testmultiplegenomes.RAST.CDS.1201, Aeromonas_bestiarum_S12_bc12__testmultiplegenomes.RAST.CDS.4215, Aeromonas_bestiarum_S12_bc12__testmultiplegenomes.RAST.CDS.4214